Biotin biosynthesis in Brassica oleracea var. oleracea

Class: Cofactor biosynthesis. Proteins placed by automatic annotation (unreviewed entries).

Other members. Genes: Bo3g036550 (A0A0D3B6I0), Bo4g019740 (A0A0D3BPJ3)
